Hydrogen sulfide biosynthesis in Cicer arietinum

Class: Sulfur metabolism. Proteins placed by automatic annotation (unreviewed entries).

Sub-pathway: sulfite from sulfate
Step 2 of 3: adenylyl-sulfate kinase (EC 2.7.1.25). Genes: LOC101507678 (A0A1S2XQZ6), LOC101492146 (A0A1S2YY85)
  adenosine 5'-phosphosulfate + ATP = 3'-phosphoadenylyl sulfate + ADP + H(+) [RHEA:24152]
